A KEGG organism pathway
Organism: Candida albicans (Eukaryotes > Fungi > Ascomycetes > Pichiomycetes)
The steps and any description are KEGG's general ones. This genome's genes are matched to them by orthology.

Reaction sequence 1 (genes listed for only part of it)
Step 1: (6Z,9Z,12Z,15Z,18Z,21Z)-Tetracosahexaenoyl-CoA => (2E,6Z,9Z,12Z,15Z,18Z,21Z)-Tetracosaheptaenoyl-CoA. (6Z,9Z,12Z,15Z,18Z,21Z)-Tetracosahexaenoyl-CoA + Oxygen <=> (2E,6Z,9Z,12Z,15Z,18Z,21Z)-Tetracosaheptaenoyl-CoA + Hydrogen peroxide (R07934, EC 1.3.3.6). Catalysed by acyl-CoA oxidase: PXP2 (CAALFM_C301930WA), POX1-3 (CAALFM_C301960CA), POX1 (CAALFM_C603560WA).
Step 2: (2E,6Z,9Z,12Z,15Z,18Z,21Z)-Tetracosaheptaenoyl-CoA => (3R,6Z,9Z,12Z,15Z,18Z,21Z)-3-Hydroxytetracosahexaenoyl-CoA. Reaction R07935. No gene is listed for this step.
Step 3: (3R,6Z,9Z,12Z,15Z,18Z,21Z)-3-Hydroxytetracosahexaenoyl-CoA => (6Z,9Z,12Z,15Z,18Z,21Z)-3-Oxotetracosahexaenoyl-CoA. Reaction R07936. No gene is listed for this step.
Step 4: (6Z,9Z,12Z,15Z,18Z,21Z)-3-Oxotetracosahexaenoyl-CoA => (4Z,7Z,10Z,13Z,16Z,19Z)-Docosahexaenoyl-CoA. (4Z,7Z,10Z,13Z,16Z,19Z)-Docosahexaenoyl-CoA + Acetyl-CoA <=> CoA + (6Z,9Z,12Z,15Z,18Z,21Z)-3-Oxotetracosahexaenoyl-CoA (R07937, EC 2.3.1.16). Catalysed by acetyl-CoA acyltransferase 1: POT1-2 (CAALFM_C200780WA), FOX3 (CAALFM_C301460CA), POT1 (CAALFM_CR00150CA).
Step 5: New starting compound: (6Z,9Z,12Z,15Z,18Z)-Tetracosapentaenoyl-CoA => (2E,6Z,9Z,12Z,15Z,18Z)-Tetracosahexaenoyl-CoA. (6Z,9Z,12Z,15Z,18Z)-Tetracosapentaenoyl-CoA + Oxygen <=> (2E,6Z,9Z,12Z,15Z,18Z)-Tetracosahexaenoyl-CoA + Hydrogen peroxide (R07950, EC 1.3.3.6). Catalysed by acyl-CoA oxidase: PXP2, POX1-3, POX1.
Step 6: (2E,6Z,9Z,12Z,15Z,18Z)-Tetracosahexaenoyl-CoA => (3R,6Z,9Z,12Z,15Z,18Z)-3-Hydroxytetracosapentaenoyl-CoA. Reaction R07951. No gene is listed for this step.
Step 7: (3R,6Z,9Z,12Z,15Z,18Z)-3-Hydroxytetracosapentaenoyl-CoA => (6Z,9Z,12Z,15Z,18Z)-3-Oxotetracosapentaenoyl-CoA. Reaction R07952. No gene is listed for this step.
Step 8: (6Z,9Z,12Z,15Z,18Z)-3-Oxotetracosapentaenoyl-CoA => (4Z,7Z,10Z,13Z,16Z)-Docosapentaenoyl-CoA. (4Z,7Z,10Z,13Z,16Z)-Docosapentaenoyl-CoA + Acetyl-CoA <=> CoA + (6Z,9Z,12Z,15Z,18Z)-3-Oxotetracosapentaenoyl-CoA (R07953, EC 2.3.1.16). Catalysed by acetyl-CoA acyltransferase 1: POT1-2, FOX3, POT1.

Further reactions
* Palmitoyl-CoA => 3-Oxostearoyl-CoA + CO2 + CoA. Malonyl-CoA + Palmitoyl-CoA <=> 3-Oxostearoyl-CoA + CoA + CO2 (R07758, EC 2.3.1.199). Catalysed by fatty acid elongase 2: FEN1 (CAALFM_C112790CA), FEN12 (CAALFM_C203230CA).
* 3-Oxostearoyl-CoA + NADPH + H+ => NADP+ + 3-Hydroxyoctadecanoyl-CoA. 3-Oxostearoyl-CoA + NADPH + H+ <=> 3-Hydroxyoctadecanoyl-CoA + NADP+ (R07759, EC 1.1.1.330). Catalysed by 17beta-estradiol 17-dehydrogenase / very-long-chain 3-oxoacyl-CoA reductase: CaO19.3859 (CAALFM_CR06070WA).
* 3-Hydroxyoctadecanoyl-CoA => (2E)-Octadecenoyl-CoA. 3-Hydroxyoctadecanoyl-CoA <=> (2E)-Octadecenoyl-CoA + H2O (R07760, EC 4.2.1.134). Catalysed by very-long-chain (3R)-3-hydroxyacyl-CoA dehydratase: CaO19.5157 (CAALFM_C703040WA), CaO19.5156 (CAALFM_C703050WA).
* NADPH + H+ + (2E)-Octadecenoyl-CoA => Stearoyl-CoA. (2E)-Octadecenoyl-CoA + NADPH + H+ <=> Stearoyl-CoA + NADP+ (R07761, EC 1.3.1.93). Catalysed by very-long-chain enoyl-CoA reductase: CaO19.3293 (CAALFM_C101050CA).
* Stearoyl-CoA => Oleoyl-CoA. Stearoyl-CoA + 2 Ferrocytochrome b5 + Oxygen + 2 H+ <=> Oleoyl-CoA + 2 Ferricytochrome b5 + 2 H2O (R02222, EC 1.14.19.1). Catalysed by stearoyl-CoA desaturase (Delta-9 desaturase): OLE1 (CAALFM_C108360CA), OLE2 (CAALFM_C207090CA).
* Links Oleoyl-CoA and Linoleoyl-CoA. Oleoyl-CoA + 2 Ferrocytochrome b5 + Oxygen + 2 H+ <=> Linoleoyl-CoA + 2 Ferricytochrome b5 + 2 H2O (R11043, EC 1.14.19.6). Catalysed by omega-6 fatty acid desaturase / acyl-lipid omega-6 desaturase (Delta-12 desaturase): FAD2 (CAALFM_C601110WA).
* Links Linoleoyl-CoA and (9Z,12Z,15Z)-Octadecatrienoyl-CoA. Linoleoyl-CoA + 2 Ferrocytochrome b5 + Oxygen + 2 H+ <=> (9Z,12Z,15Z)-Octadecatrienoyl-CoA + 2 Ferricytochrome b5 + 2 H2O (R12205, EC 1.14.19.-). Catalysed by omega-3 fatty acid desaturase (Delta-15 desaturase): FAD3 (CAALFM_C113070CA).
* Palmitoyl-CoA => Palmitoleoyl-CoA. Palmitoyl-CoA + 2 Ferrocytochrome b5 + Oxygen + 2 H+ <=> Palmitoleoyl-CoA + 2 Ferricytochrome b5 + 2 H2O (R12173, EC 1.14.19.1). Catalysed by stearoyl-CoA desaturase (Delta-9 desaturase): OLE1, OLE2.

Name of this pathway: Biosynthesis of unsaturated fatty acids - Candida albicans
KEGG pathway cal01040
Class: Metabolism > Lipid metabolism

Modules complete in this genome
* Fatty acid elongation in endoplasmic reticulum (M00415)
